Pathway: DNA replication - Curtobacterium poinsettiae
KEGG pathway cpon03030
Organism: Curtobacterium poinsettiae (Prokaryotes > Bacteria > Actinomycetota > Curtobacterium)
Projected from a reference pathway through KEGG orthologs, so not all of it need apply to this organism.
Only part of this genome's gene assignments is listed here.
Class: Genetic Information Processing > Replication and repair

## Genes
* polA (N8D78_11945): DNA polymerase I [K02335; EC 2.7.7.7]
* dnaE (N8D78_09535): DNA polymerase III subunit alpha [K02337; EC 2.7.7.7]
* dnaN (N8D78_02445): DNA polymerase III subunit beta [K02338; EC 2.7.7.7]
